# Phytohormone action > strigolactone > biosynthesis > carotenoid cleavage dioxygenase (CCD7)

Organism: Phyllostachys edulis
Source: MapMan bin assignment (PLAZA 5.0)

Genes assigned to this bin (2):
- PH02Gene01973
- PH02Gene24269

Identifier: 11.9.1.2
Parent bin: Phytohormone action > strigolactone > biosynthesis
